Predicted complex DGUOK-ERC2
Organism: Homo sapiens
Complex Portal accession: CPX-19869

Components:
- ERC2 (ERC protein 2, UniProt O15083)
- DGUOK (Deoxyguanosine kinase, mitochondrial, UniProt Q16854)

hu.MAP: huMAP3_14887.1
Evidence: machine learning method evidence used in automatic assertion (ECO:0008004)